3,4-dihydroxybenzoate biosynthesis in Alternaria atra

Class: Aromatic compound metabolism. Proteins placed by automatic annotation (unreviewed entries).

Sub-pathway: 3,4-dihydroxybenzoate from 3-dehydroquinate
Step 1 of 2: 3-dehydroquinate dehydratase (EC 4.2.1.10). Genes: qutE (ALTATR162_LOCUS6516, A0A8J2IBF0)
  3-dehydroquinate = 3-dehydroshikimate + H2O [RHEA:21096]
